Coenzyme A biosynthesis in Paenibacillus pinisoli

Class: Cofactor biosynthesis. Proteins placed by automatic annotation (unreviewed entries).

Sub-pathway: CoA from (R)-pantothenate
Step 1 of 5: pantothenate kinase (EC 2.7.1.33). Genes: coaX (D3P09_26235, A0A3A6PAI8)
  (R)-pantothenate + ATP = (R)-4'-phosphopantothenate + ADP + H(+) [RHEA:16373]
Step 3 of 5: phosphopantothenoylcysteine decarboxylase (EC 4.1.1.36); phosphopantothenate--cysteine ligase (CTP) (EC 6.3.2.5). Genes: coaBC (D3P09_03050, A0A3A6PID6)
  N-[(R)-4-phosphopantothenoyl]-L-cysteine + H(+) = (R)-4'-phosphopantetheine + CO2 [RHEA:16793]
  (R)-4'-phosphopantothenate + L-cysteine + CTP = N-[(R)-4-phosphopantothenoyl]-L-cysteine + CMP + diphosphate + H(+) [RHEA:19397]
Step 4 of 5: pantetheine-phosphate adenylyltransferase (EC 2.7.7.3). Genes: coaD (D3P09_02140, A0A3A6Q4P5)
  (R)-4'-phosphopantetheine + ATP + H(+) = 3'-dephospho-CoA + diphosphate [RHEA:19801]
Step 5 of 5: dephospho-CoA kinase (EC 2.7.1.24). Genes: coaE (D3P09_17600, A0A3A6PPN2)
  3'-dephospho-CoA + ATP = ADP + CoA + H(+) [RHEA:18245]
